A KEGG organism pathway
Organism: Ornithorhynchus anatinus (platypus) (Eukaryotes > Animals > Mammals > Monotremata)
Genes are placed on KEGG's reference pathway by orthology. The organism may not use every step.

Reaction sequence 1:
1. L-Leucine <=> 4-Methyl-2-oxopentanoate. L-Leucine + 2-Oxoglutarate <=> 4-Methyl-2-oxopentanoate + L-Glutamate (R01090, EC 2.6.1.42). Catalysed by branched-chain amino acid aminotransferase: BCAT1 (100074039), 100086758.
2. 4-Methyl-2-oxopentanoate + Enzyme N6-(lipoyl)lysine => [Dihydrolipoyllysine-residue (2-methylpropanoyl)transferase] S-(3-methylbutanoyl)dihydrolipoyllysine. 4-Methyl-2-oxopentanoate + Thiamin diphosphate <=> 3-Methyl-1-hydroxybutyl-ThPP + CO2 (R07601, EC 1.2.4.4). Catalysed by 2-oxoisovalerate dehydrogenase E1 component subunit alpha: BCKDHA (100088094); 2-oxoisovalerate dehydrogenase E1 component subunit beta: BCKDHB (100081828). Then: 3-Methyl-1-hydroxybutyl-ThPP + Enzyme N6-(lipoyl)lysine <=> [Dihydrolipoyllysine-residue (2-methylpropanoyl)transferase] S-(3-methylbutanoyl)dihydrolipoyllysine + Thiamin diphosphate (R07602, EC 1.2.4.4). Catalysed by 2-oxoisovalerate dehydrogenase E1 component subunit alpha: BCKDHA; 2-oxoisovalerate dehydrogenase E1 component subunit beta: BCKDHB.
3. [Dihydrolipoyllysine-residue (2-methylpropanoyl)transferase] S-(3-methylbutanoyl)dihydrolipoyllysine => 3-Methylbutanoyl-CoA + Enzyme N6-(dihydrolipoyl)lysine. 3-Methylbutanoyl-CoA + Enzyme N6-(dihydrolipoyl)lysine <=> CoA + [Dihydrolipoyllysine-residue (2-methylpropanoyl)transferase] S-(3-methylbutanoyl)dihydrolipoyllysine (R04097, EC 2.3.1.168). Catalysed by 2-oxoisovalerate dehydrogenase E2 component (dihydrolipoyl transacylase): 100081805, DBT (100085636).
4. Enzyme N6-(dihydrolipoyl)lysine => Enzyme N6-(lipoyl)lysine. Enzyme N6-(dihydrolipoyl)lysine + NAD+ <=> Enzyme N6-(lipoyl)lysine + NADH + H+ (R07618, EC 1.8.1.4). Catalysed by dihydrolipoyl dehydrogenase: DLD (100078688).
5. From the product of step 3: 3-Methylbutanoyl-CoA => 3-Methylcrotonyl-CoA. 3-Methylbutanoyl-CoA + FAD <=> 3-Methylcrotonyl-CoA + FADH2 (R04095, EC 1.3.8.4, 1.3.8.7). Catalysed by acyl-CoA dehydrogenase: ACADM (100074936); isovaleryl-CoA dehydrogenase: IVD (100090657).
6. 3-Methylcrotonyl-CoA => 3-Methylglutaconyl-CoA. ATP + 3-Methylcrotonyl-CoA + HCO3- <=> ADP + Orthophosphate + 3-Methylglutaconyl-CoA (R04138, EC 6.4.1.4). Catalysed by 3-methylcrotonyl-CoA carboxylase alpha subunit: MCCC1 (100073515).
7. 3-Methylglutaconyl-CoA <=> (S)-3-Hydroxy-3-methylglutaryl-CoA. (S)-3-Hydroxy-3-methylglutaryl-CoA <=> 3-Methylglutaconyl-CoA + H2O (R02085, EC 4.2.1.18). Catalysed by methylglutaconyl-CoA hydratase: AUH (114808989).
8. (S)-3-Hydroxy-3-methylglutaryl-CoA => Acetoacetate. (S)-3-Hydroxy-3-methylglutaryl-CoA <=> Acetyl-CoA + Acetoacetate (R01360, EC 4.1.3.4). Catalysed by hydroxymethylglutaryl-CoA lyase: 100082402.

Reaction sequence 2:
1. Propanoyl-CoA => (S)-Methylmalonyl-CoA. ATP + Propanoyl-CoA + HCO3- <=> ADP + Orthophosphate + (S)-Methylmalonyl-CoA (R01859, EC 6.4.1.3). Catalysed by propionyl-CoA carboxylase alpha subunit: PCCA (100681981); propionyl-CoA carboxylase beta subunit: PCCB (100087687).
2. (S)-Methylmalonyl-CoA <=> (R)-Methylmalonyl-CoA. (R)-Methylmalonyl-CoA <=> (S)-Methylmalonyl-CoA (R02765, EC 5.1.99.1). Catalysed by methylmalonyl-CoA/ethylmalonyl-CoA epimerase: MCEE (100078740).
3. (R)-Methylmalonyl-CoA <=> Succinyl-CoA (R00833, EC 5.4.99.2). Catalysed by methylmalonyl-CoA mutase: MMUT (100079946).

Further reactions:
3-Methyl-2-oxobutanoic acid + Thiamin diphosphate => 2-Methyl-1-hydroxypropyl-ThPP. 3-Methyl-2-oxobutanoic acid + Thiamin diphosphate <=> 2-Methyl-1-hydroxypropyl-ThPP + CO2 (R07599, EC 1.2.4.4). Catalysed by 2-oxoisovalerate dehydrogenase E1 component subunit alpha: BCKDHA; 2-oxoisovalerate dehydrogenase E1 component subunit beta: BCKDHB.
2-Methyl-1-hydroxypropyl-ThPP + Enzyme N6-(lipoyl)lysine <=> [Dihydrolipoyllysine-residue (2-methylpropanoyl)transferase] S-(2-methylpropanoyl)dihydrolipoyllysine + Thiamin diphosphate (R07600, EC 1.2.4.4). Catalysed by 2-oxoisovalerate dehydrogenase E1 component subunit alpha: BCKDHA; 2-oxoisovalerate dehydrogenase E1 component subunit beta: BCKDHB.
(S)-3-Methyl-2-oxopentanoic acid + Thiamin diphosphate => 2-Methyl-1-hydroxybutyl-ThPP. (S)-3-Methyl-2-oxopentanoic acid + Thiamin diphosphate <=> 2-Methyl-1-hydroxybutyl-ThPP + CO2 (R07603, EC 1.2.4.4). Catalysed by 2-oxoisovalerate dehydrogenase E1 component subunit alpha: BCKDHA; 2-oxoisovalerate dehydrogenase E1 component subunit beta: BCKDHB.
Enzyme N6-(lipoyl)lysine + 2-Methyl-1-hydroxybutyl-ThPP => [Dihydrolipoyllysine-residue (2-methylpropanoyl)transferase] S-(2-methylbutanoyl)dihydrolipoyllysine + Thiamin diphosphate. 2-Methyl-1-hydroxybutyl-ThPP + Enzyme N6-(lipoyl)lysine <=> [Dihydrolipoyllysine-residue (2-methylpropanoyl)transferase] S-(2-methylbutanoyl)dihydrolipoyllysine + Thiamin diphosphate (R07604, EC 1.2.4.4). Catalysed by 2-oxoisovalerate dehydrogenase E1 component subunit alpha: BCKDHA; 2-oxoisovalerate dehydrogenase E1 component subunit beta: BCKDHB.
[Dihydrolipoyllysine-residue (2-methylpropanoyl)transferase] S-(2-methylbutanoyl)dihydrolipoyllysine => (S)-2-Methylbutanoyl-CoA + Enzyme N6-(dihydrolipoyl)lysine. (S)-2-Methylbutanoyl-CoA + Enzyme N6-(dihydrolipoyl)lysine <=> CoA + [Dihydrolipoyllysine-residue (2-methylpropanoyl)transferase] S-(2-methylbutanoyl)dihydrolipoyllysine (R03174, EC 2.3.1.168). Catalysed by 2-oxoisovalerate dehydrogenase E2 component (dihydrolipoyl transacylase): 100081805, DBT.
(S)-2-Methylbutanoyl-CoA => 2-Methylbut-2-enoyl-CoA. (S)-2-Methylbutanoyl-CoA + Acceptor <=> 2-Methylbut-2-enoyl-CoA + Reduced acceptor (R03172, EC 1.3.8.1, 1.3.8.5, 1.3.8.7). Catalysed by butyryl-CoA dehydrogenase: ACADS (100090404); acyl-CoA dehydrogenase: ACADM; short-chain 2-methylacyl-CoA dehydrogenase: ACADSB (100086999).
2-Methylbut-2-enoyl-CoA => (2S,3S)-3-Hydroxy-2-methylbutanoyl-CoA. (2S,3S)-3-Hydroxy-2-methylbutanoyl-CoA <=> 2-Methylbut-2-enoyl-CoA + H2O (R04204, EC 4.2.1.17). Catalysed by enoyl-CoA hydratase: ECHS1 (100082869); enoyl-CoA hydratase / 3-hydroxyacyl-CoA dehydrogenase / 3,2-trans-enoyl-CoA isomerase: EHHADH (100082172); enoyl-CoA hydratase / long-chain 3-hydroxyacyl-CoA dehydrogenase: HADHA (100077524).
(2S,3S)-3-Hydroxy-2-methylbutanoyl-CoA <=> 2-Methylacetoacetyl-CoA. (2S,3S)-3-Hydroxy-2-methylbutanoyl-CoA + NAD+ <=> 2-Methylacetoacetyl-CoA + NADH + H+ (R04203, EC 1.1.1.178, 1.1.1.35). Catalysed by 3-hydroxyacyl-CoA dehydrogenase: HADH (100080904); enoyl-CoA hydratase / 3-hydroxyacyl-CoA dehydrogenase / 3,2-trans-enoyl-CoA isomerase: EHHADH; 3-hydroxyacyl-CoA dehydrogenase / 3-hydroxy-2-methylbutyryl-CoA dehydrogenase: HSD17B10 (100081790).
2-Methylacetoacetyl-CoA => Propanoyl-CoA + Acetyl-CoA. Propanoyl-CoA + Acetyl-CoA <=> CoA + 2-Methylacetoacetyl-CoA (R00927, EC 2.3.1.16). Catalysed by acetyl-CoA acyltransferase 2: ACAA2 (100077748); acetyl-CoA acyltransferase: HADHB (100078294); acetyl-CoA acyltransferase 1: ACAA1 (100090526).
Acetyl-CoA <=> Acetoacetyl-CoA. 2 Acetyl-CoA <=> CoA + Acetoacetyl-CoA (R00238, EC 2.3.1.16, 2.3.1.9). Catalysed by acetyl-CoA C-acetyltransferase: ACAT1 (100077367), ACAT2 (100078952); acetyl-CoA acyltransferase 2: ACAA2; acetyl-CoA acyltransferase: HADHB; acetyl-CoA acyltransferase 1: ACAA1.
Acetyl-CoA + Acetoacetyl-CoA => (S)-3-Hydroxy-3-methylglutaryl-CoA. (S)-3-Hydroxy-3-methylglutaryl-CoA + CoA <=> Acetyl-CoA + H2O + Acetoacetyl-CoA (R01978, EC 2.3.3.10). Catalysed by hydroxymethylglutaryl-CoA synthase: HMGCS1 (100075498), HMGCS2 (100092884).
[Dihydrolipoyllysine-residue (2-methylpropanoyl)transferase] S-(2-methylpropanoyl)dihydrolipoyllysine => 2-Methylpropanoyl-CoA + Enzyme N6-(dihydrolipoyl)lysine. 2-Methylpropanoyl-CoA + Enzyme N6-(dihydrolipoyl)lysine <=> CoA + [Dihydrolipoyllysine-residue (2-methylpropanoyl)transferase] S-(2-methylpropanoyl)dihydrolipoyllysine (R02662, EC 2.3.1.168). Catalysed by 2-oxoisovalerate dehydrogenase E2 component (dihydrolipoyl transacylase): 100081805, DBT.
2-Methylpropanoyl-CoA => 2-Methylprop-2-enoyl-CoA. 2-Methylpropanoyl-CoA + Acceptor <=> 2-Methylprop-2-enoyl-CoA + Reduced acceptor (R02661, EC 1.3.8.1, 1.3.8.5, 1.3.8.7, 1.3.99.-). Catalysed by butyryl-CoA dehydrogenase: ACADS; acyl-CoA dehydrogenase: ACADM; short-chain 2-methylacyl-CoA dehydrogenase: ACADSB; isobutyryl-CoA dehydrogenase: ACAD8 (100088507).
2-Methylprop-2-enoyl-CoA => (S)-3-Hydroxyisobutyryl-CoA. 2-Methylprop-2-enoyl-CoA + H2O <=> (S)-3-Hydroxyisobutyryl-CoA (R04224, EC 4.2.1.17). Catalysed by enoyl-CoA hydratase: ECHS1; enoyl-CoA hydratase / 3-hydroxyacyl-CoA dehydrogenase / 3,2-trans-enoyl-CoA isomerase: EHHADH; enoyl-CoA hydratase / long-chain 3-hydroxyacyl-CoA dehydrogenase: HADHA.
(S)-3-Hydroxyisobutyryl-CoA => (S)-3-Hydroxyisobutyrate. (S)-3-Hydroxyisobutyryl-CoA + H2O <=> CoA + (S)-3-Hydroxyisobutyrate (R05064, EC 3.1.2.4). Catalysed by 3-hydroxyisobutyryl-CoA hydrolase: HIBCH (100084964).
(S)-3-Hydroxyisobutyrate <=> (S)-Methylmalonate semialdehyde. (S)-3-Hydroxyisobutyrate + NAD+ <=> (S)-Methylmalonate semialdehyde + NADH + H+ (R05066, EC 1.1.1.31). Catalysed by 3-hydroxyisobutyrate dehydrogenase: HIBADH (100080437).
(S)-Methylmalonate semialdehyde => Methylmalonate. (S)-Methylmalonate semialdehyde + NAD+ + H2O <=> Methylmalonate + NADH + H+ (R03869, EC 1.2.1.3). Catalysed by aldehyde dehydrogenase (NAD+): ALDH2 (100074904), ALDH1B1 (100090227), ALDH3A2 (100076898); aldehyde dehydrogenase family 9 member A1: ALDH9A1 (100076925); aldehyde dehydrogenase family 7 member A1: ALDH7A1 (100074256).
3-Methylcrotonyl-CoA <=> 3-Hydroxyisovaleryl-CoA. 3-Hydroxyisovaleryl-CoA <=> 3-Methylcrotonyl-CoA + H2O (R04137, EC 4.2.1.17). Catalysed by enoyl-CoA hydratase: ECHS1; enoyl-CoA hydratase / 3-hydroxyacyl-CoA dehydrogenase / 3,2-trans-enoyl-CoA isomerase: EHHADH; enoyl-CoA hydratase / long-chain 3-hydroxyacyl-CoA dehydrogenase: HADHA.
Acetoacetate <=> Acetoacetyl-CoA. Succinyl-CoA + Acetoacetate <=> Succinate + Acetoacetyl-CoA (R00410, EC 2.8.3.5). Catalysed by 3-oxoacid CoA-transferase: 100081839.
L-Valine <=> 3-Methyl-2-oxobutanoic acid. L-Valine + 2-Oxoglutarate <=> 3-Methyl-2-oxobutanoic acid + L-Glutamate (R01214, EC 2.6.1.42). Catalysed by branched-chain amino acid aminotransferase: BCAT1, 100086758.
2-Methyl-3-oxopropanoate => Propanoyl-CoA. 2-Methyl-3-oxopropanoate + CoA + NAD+ <=> Propanoyl-CoA + CO2 + NADH + H+ (R00922, EC 1.2.1.27). Catalysed by malonate-semialdehyde dehydrogenase (acetylating) / methylmalonate-semialdehyde dehydrogenase: ALDH6A1 (100087810).
L-Isoleucine <=> (S)-3-Methyl-2-oxopentanoic acid. L-Isoleucine + 2-Oxoglutarate <=> (S)-3-Methyl-2-oxopentanoic acid + L-Glutamate (R02199, EC 2.6.1.42). Catalysed by branched-chain amino acid aminotransferase: BCAT1, 100086758.
L-3-Aminoisobutanoate <=> (S)-Methylmalonate semialdehyde. L-3-Aminoisobutanoate + 2-Oxoglutarate <=> (S)-Methylmalonate semialdehyde + L-Glutamate (R04188, EC 2.6.1.22). Catalysed by 4-aminobutyrate aminotransferase / (S)-3-amino-2-methylpropionate transaminase: ABAT (100075373).

Name of this pathway: Valine, leucine and isoleucine degradation - Ornithorhynchus anatinus (platypus)
KEGG pathway oaa00280
Class: Metabolism > Amino acid metabolism

Modules complete in this genome:
Leucine degradation, leucine => acetoacetate + acetyl-CoA (M00036)
Propanoyl-CoA metabolism, propanoyl-CoA => succinyl-CoA (M00741)
